5-phospho-alpha-D-ribose 1-diphosphate biosynthesis in Actinopolyspora xinjiangensis

Class: Metabolic intermediate biosynthesis. Proteins placed by automatic annotation (unreviewed entries).

Sub-pathway: 5-phospho-alpha-D-ribose 1-diphosphate from D-ribose 5-phosphate (route I)
Step 1 of 1: ribose-phosphate diphosphokinase (EC 2.7.6.1). Genes: prs (SAMN04487905_102250, A0A1H0QJ23)
  D-ribose 5-phosphate + ATP = 5-phospho-alpha-D-ribose 1-diphosphate + AMP + H(+) [RHEA:15609]
